Multi-process regulation > pyrophosphate homeostasis
Amborella trichopoda, MapMan bin assignment (PLAZA 5.0)

Identifier: 27.6
Parent bin: Multi-process regulation
Child terms with annotated genes: Multi-process regulation > pyrophosphate homeostasis > cytosolic pyrophosphatase (4); Multi-process regulation > pyrophosphate homeostasis > plastidial pyrophosphatase (1); Multi-process regulation > pyrophosphate homeostasis > proton-translocating pyrophosphatase (VHP1) (2)

Multi-process regulation > pyrophosphate homeostasis > cytosolic pyrophosphatase (4):
ATR0222G007 ATR0329G059 ATR0568G156 ATR0749G110

Multi-process regulation > pyrophosphate homeostasis > plastidial pyrophosphatase (1):
- ATR0767G205

Multi-process regulation > pyrophosphate homeostasis > proton-translocating pyrophosphatase (VHP1) (2):
- ATR0767G028
- ATR0693G397
